1D-myo-inositol hexakisphosphate biosynthesis V (from Ins(1,3,4)P3)

Organism: Linum usitatissimum
Source: FlaxCyc enzyme list, placed on PMN pathways by enzyme name (computationally predicted pathway/genome database)

Identifier: PWY-6554
Synonyms: phytate biosynthesis
Pathway class: Phytate Biosynthesis
Linked pathways: phytate -> inositol diphosphates biosynthesis
Evidence in the reference record: computational

Summary (from the reference record of this pathway):
Summary from MetaCyc: General Background 1D-myo-inositol 1,2,3,4,5,6-hexakisphosphate (phytate, phytic acid) is one of the most prevalent forms of phosphorylated inositols in the eukaryotic cell, with a total concentration of 15-100 μM [PMID 3426614, 1684044, 8435066]. It's cellular distribution is not completely known - some of it is soluble, some is "wall-papered" around membranes, while some is bound to proteins [PMID 9838040]. In plant seeds, large amount of phytate are complexed with cations and deposited as globular inclusions in membrane-bound storage bodies [PMID 15700415]. The compound has been proposed to have a number of signaling roles, including regulation of insulin exocytosis [PMID 9114007], regulation of nuclear mRNA export [PMID 10390371, 10683435], binding of the clathrin assembly proteins AP2 and AP3 [PMID 1849645, 1371119], inhibition of clathrin cage assembly [PMID 7814377, 7829485], and inhibition of serine and threonine protein phosphatases that are thought to regulate L-type Ca2+ channels [PMID 9334307]. About This Pathway In plant cells phytate serves as a storage form of myo-inositol, phosphate and mineral nutrients for utilization during seed germination and seedling growth. It is deposited within single-membrane storage organelles referred to as protein bodies and is usually present as mixed complexes with different cations, including K+, Mg2+, Ca2+, Fe2+, and Zn2+, known as phytin [PMID 11590064, 8744268]. Although phytin only makes up about 1% of the seed weight, it may contain up to 80% of the total seed phosphorus [PMID 15700415]. Phytate is also present in other plant tissues and organs such as pollen, roots, tuber and turions in smaller quantities [PMID 14568069]. One phytate biosynthetic pathway found in plants proceeds from D-myo-inositol (1,4,5)-trisphosphate (produced by phospholipase C) as described in 1D-myo-inositol hexakisphosphate biosynthesis I (from Ins(1,4,5)P3) by a series of successive phosphorylations carried out by only two enzymes. A second, indirect pathway, has been suggested to occur via D-myo-inositol (1,3,4)-trisphosphate. The pathway is indirect because D-myo-inositol (1,3,4)-trisphosphate itself is produced from D-myo-inositol (1,4,5)-trisphosphate (see D-myo-inositol (1,3,4)-trisphosphate biosynthesis). However, once formed, D-myo-inositol (1,3,4)-trisphosphate can be phosphorylated by inositol-tetrakisphosphate 1-kinase [multifunctional] (AT5G16760.1), an enzyme that does not recognize D-myo-inositol (1,4,5)-trisphosphate as substrate [PMID 14568069]. The products of AT5G16760.1 are then phosphorylated further by the same enzymes used in 1D-myo-inositol hexakisphosphate biosynthesis I (from Ins(1,4,5)P3).

Steps:
1. D-myo-inositol (1,3,4)-trisphosphate + ATP => H+ + D-myo-inositol (1,3,4,6)-tetrakisphosphate + ADP (EC 2.7.1.159; 2.7.1.133-RXN)
   enzyme: inositol 1,3,4-triphosphate 6 kinase, encoded by LUS10037247.G, LUS10006145.G, LUS10020513.G, LUS10012447.G, LUS10035662.G, LUS10035811.G, LUS10032808.G, LUS10038765.G, LUS10007689.G, LUS10039098.G, LUS10033768.G
2. D-myo-inositol (1,3,4,6)-tetrakisphosphate + ATP => H+ + D-myo-inositol 1,3,4,5,6-pentakisphosphate + ADP (EC 2.7.1.140; 2.7.1.140-RXN)
   no enzyme is linked to this step in the database
3. D-myo-inositol (1,3,4)-trisphosphate + ATP => H+ + D-myo-inositol (1,3,4,5)-tetrakisphosphate + ADP (EC 2.7.1.159; 2.7.1.139-RXN)
   enzyme: myo-inositol polyphosphate kinase, encoded by LUS10037247.G, LUS10006145.G, LUS10020513.G, LUS10012447.G, LUS10035662.G, LUS10035811.G, LUS10032808.G, LUS10038765.G, LUS10007689.G, LUS10039098.G, LUS10033768.G
4. D-myo-inositol (1,3,4,5)-tetrakisphosphate + ATP => H+ + D-myo-inositol 1,3,4,5,6-pentakisphosphate + ADP (EC 2.7.1.151; RXN-7184)
   no enzyme is linked to this step in the database
5. ATP + D-myo-inositol 1,3,4,5,6-pentakisphosphate => ADP + phytate + H+ (EC 2.7.1.158; RXN-7163)
   enzyme: inositol-1,3,4,5,6-pentakisphosphate 2-kinase, encoded by LUS10024274.G, LUS10033202.G, LUS10010640.G
   follows step 2

Genes (14): LUS10037247.G, LUS10006145.G, LUS10020513.G, LUS10012447.G, LUS10035662.G, LUS10035811.G, LUS10032808.G, LUS10038765.G, LUS10007689.G, LUS10039098.G, LUS10033768.G, LUS10024274.G, LUS10033202.G, LUS10010640.G
